One subsystem of AGORA2 Prevotellaceae bacterium Marseille P2826, a genome-scale metabolic model of Prevotellaceae bacterium Marseille P2826, version 2.01: 4 reactions and 3 genes.
Reactions are grouped by the subsystem they have in other AGORA2 strains.

reaction | equation | compartment | EC | gene rule | PMID
Adenine Phosphoribosyltransferase | Adenine + 5-Phospho-alpha-D-ribose 1-diphosphate → AMP + Diphosphate | cytoplasm | 2.4.2.7, 2.4.2.8 | BQ2633_RS06465 | -
Guanine Phosphoribosyltransferase | Guanine + 5-Phospho-alpha-D-ribose 1-diphosphate → GMP + Diphosphate | cytoplasm | 2.4.2.22, 2.4.2.7, 2.4.2.8 | BQ2633_RS00840 | -
Hypoxanthine Phosphoribosyltransferase (Hypoxanthine) | Hypoxanthine + 5-Phospho-alpha-D-ribose 1-diphosphate → IMP + Diphosphate | cytoplasm | 2.4.2.8 | BQ2633_RS00840 | -
uracil phosphoribosyltransferase | 5-Phospho-alpha-D-ribose 1-diphosphate + uracil → Diphosphate + UMP | cytoplasm | 2.4.2.9 | BQ2633_RS06675 | -

Subsystem: Nucleotide salvage pathway